L-lysine biosynthesis via DAP pathway in Acholeplasma oculi

Class: Amino-acid biosynthesis. Proteins placed by automatic annotation (unreviewed entries).

Sub-pathway: (S)-tetrahydrodipicolinate from L-aspartate
Step 1 of 4: aspartate kinase (EC 2.7.2.4). Genes: thrA (Aocu_09000, A0A061AAU9)
  L-aspartate + ATP = 4-phospho-L-aspartate + ADP [RHEA:23776]
Step 2 of 4: aspartate-semialdehyde dehydrogenase (EC 1.2.1.11). Genes: asd (Aocu_08980, A0A061AH77)
  L-aspartate 4-semialdehyde + phosphate + NADP(+) = 4-phospho-L-aspartate + NADPH + H(+) [RHEA:24284]
Step 3 of 4: 4-hydroxy-tetrahydrodipicolinate synthase (EC 4.3.3.7). Genes: dapA (Aocu_08970, A0A061AAP4)
  L-aspartate 4-semialdehyde + pyruvate = (2S,4S)-4-hydroxy-2,3,4,5-tetrahydrodipicolinate + H2O + H(+) [RHEA:34171]
Step 4 of 4: 4-hydroxy-tetrahydrodipicolinate reductase (EC 1.17.1.8). Genes: dapB (Aocu_08960, A0A061AC34)
  (S)-2,3,4,5-tetrahydrodipicolinate + NAD(+) + H2O = (2S,4S)-4-hydroxy-2,3,4,5-tetrahydrodipicolinate + NADH + H(+) [RHEA:35323]
  (S)-2,3,4,5-tetrahydrodipicolinate + NADP(+) + H2O = (2S,4S)-4-hydroxy-2,3,4,5-tetrahydrodipicolinate + NADPH + H(+) [RHEA:35331]

Sub-pathway: DL-2,6-diaminopimelate from LL-2,6-diaminopimelate
Step 1 of 1: diaminopimelate epimerase (EC 5.1.1.7). Genes: dapF (Aocu_08990, A0A061AJ00)
  (2S,6S)-2,6-diaminopimelate = meso-2,6-diaminopimelate [RHEA:15393]

Sub-pathway: L-lysine from DL-2,6-diaminopimelate
Step 1 of 1: diaminopimelate decarboxylase (EC 4.1.1.20). Genes: lysA (Aocu_09010, A0A061AC39)
  meso-2,6-diaminopimelate + H(+) = L-lysine + CO2 [RHEA:15101]
